MapMan bin: Protein translocation > nucleus > nucleocytoplasmic transport > Ran-activating protein (Ran-GAP)
Species: Zostera marina
Database: MapMan bin assignment (PLAZA 5.0)
Identifier: 23.5.1.4
Parent bin: Protein translocation > nucleus > nucleocytoplasmic transport

Genes assigned to this bin (1):
- Zosma04g02300
